Protein lipoylation via endogenous pathway in Mycobacterium dioxanotrophicus

Class: Protein modification. Proteins placed by automatic annotation (unreviewed entries).

Sub-pathway: protein N(6)-(lipoyl)lysine from octanoyl-[acyl-carrier-protein]
Step 1 of 2: lipoyl(octanoyl) transferase (EC 2.3.1.181). Genes: lipB (BTO20_13330, A0A1Y0C2X2)
  octanoyl-[ACP] + L-lysyl-[protein] = N(6)-octanoyl-L-lysyl-[protein] + holo-[ACP] + H(+) [RHEA:17665]
Step 2 of 2: lipoyl synthase (EC 2.8.1.8). Genes: lipA (BTO20_13325, A0A1Y0C2T3), lipA (BTO20_32590, A0A1Y0CCJ1)
  [[Fe-S] cluster scaffold protein carrying a second [4Fe-4S](2+) cluster] + N(6)-octanoyl-L-lysyl-[protein] + 2 oxidized [2Fe-2S]-[ferredoxin] + 2 S-adenosyl-L-methionine + 4 H(+) = [[Fe-S] cluster scaffold protein] + N(6)-[(R)-dihydrolipoyl]-L-lysyl-[protein] + 4 Fe(3+) + 2 hydrogen sulfide + 2 5'-deoxyadenosine + 2 L-methionine + 2 reduced [2Fe-2S]-[ferredoxin] [RHEA:16585]
